172045.13 (emmamglass/ProbioticsAndWomensHealth): Selenocompound metabolism
Organism: Elizabethkingia miricola
5 reactions and 24 genes.
The model file names no subsystems; reactions are grouped by the subsystem or pathway that their identifiers have in BiGG, VMH, KEGG or MetaCyc, so a group may be only a fragment of its pathway.
The model names genes by KEGG entries, such as taz:TREAZ_1731. These are probably homologs, not this organism's own genes.

1. ATP:selenate adenylyltransferase (rxn23129_c), EC 2.7.7.4
   Selenate + ATP <-> PPi + Adenylylselenate  (cytosol)
   Genes: taz:TREAZ_1731 or ego:BBD34_05715 or ego:BBD34_05710 or fer:FNB15_04195 or dex:HWD60_19045 or rpe:RPE_1761 or bsym:CIT39_26695 or apai:APAC_2597

2. Hydrogen selenide:NADP+ oxidoreductase (rxn32752_c), EC 1.8.1.-, 1.8.1.9
   Selenite + 3 NADPH + 4 H+ <-> 3 H2O + 3 NADP + Selenide  (cytosol)
   Genes: tfa:BW733_11380 or gcr:GcLGCM259_1545 or elm:ELI_0642 or mkr:MKOR_10210 or mjd:JDM601_2244 or eao:BD94_1069 or elz:FCS00_05400 or elz:FCS00_15495 or ego:BBD34_00450 or mauu:NCTC10437_03774 or git:C6V83_10585

3. methaneselenol:NADP+ oxidoreductase (rxn16213_c), EC 1.8.1.9
   Methylselenic acid + 2 NADPH + 3 H+ <-> Methaneselenol + 2 H2O + 2 NADP  (cytosol)
   Genes: tfa:BW733_11380 or gcr:GcLGCM259_1545 or elm:ELI_0642 or mkr:MKOR_10210 or mjd:JDM601_2244 or eao:BD94_1069 or elz:FCS00_05400 or elz:FCS00_15495 or ego:BBD34_00450 or mauu:NCTC10437_03774 or git:C6V83_10585

4. Selenocystathionine L-homocysteine-lyase (deaminating) (rxn03379_c), EC 4.4.1.8
   H2O + Selenocystathionine <-> NH3 + Pyruvate + Selenohomocysteine  (cytosol)
   Genes: elz:FCS00_04255

5. 5-methyltetrahydropteroyltri-L-glutamate:L-selenohomocysteine Se-methyltransferase (rxn16206_c), EC 2.1.1.13, 2.1.1.14
   5-Methyltetrahydropteroyltri-L-glutamate + Selenohomocysteine <-> Tetrahydropteroyltri-L-glutamate + Selenomethionine  (cytosol)
   Genes: daa:AKL17_2636 or elb:VO54_03047 or elb:VO54_03045 or elz:FCS00_05655

Genes: taz:TREAZ_1731, ego:BBD34_05715, ego:BBD34_05710, fer:FNB15_04195, dex:HWD60_19045, rpe:RPE_1761, bsym:CIT39_26695, apai:APAC_2597, tfa:BW733_11380, gcr:GcLGCM259_1545, elm:ELI_0642, mkr:MKOR_10210, mjd:JDM601_2244, eao:BD94_1069, elz:FCS00_05400, elz:FCS00_15495, ego:BBD34_00450, mauu:NCTC10437_03774, git:C6V83_10585, daa:AKL17_2636, elb:VO54_03047, elb:VO54_03045, elz:FCS00_05655, elz:FCS00_04255